Pyruvate fermentation in Streptomyces calidiresistens

Class: Fermentation. Proteins placed by automatic annotation (unreviewed entries).

Sub-pathway: formate from pyruvate
Step 1 of 1: formate C-acetyltransferase (EC 2.3.1.54). Genes: pflB (FOE67_20255, A0A7W3T6R5)
  formate + acetyl-CoA = pyruvate + CoA [RHEA:11844]
